Phosphatidylethanolamine biosynthesis in Pseudohalioglobus sediminis

Class: Phospholipid metabolism. Proteins placed by automatic annotation (unreviewed entries).

Sub-pathway: phosphatidylethanolamine from CDP-diacylglycerol
Step 2 of 2: phosphatidylserine decarboxylase (EC 4.1.1.65). Genes: psd (F0M18_17390, A0A5B0WQW4)
  a 1,2-diacyl-sn-glycero-3-phospho-L-serine + H(+) = a 1,2-diacyl-sn-glycero-3-phosphoethanolamine + CO2 [RHEA:20828]
